Target: A0A8I6G928
Organism: Rattus norvegicus (translated from human by orthology)
Evidence: text mining, prediction, high-throughput screens or automatic expansion of pathway diagrams; not curated as such by hand
Identifier: A0A8I6G928

Text-mined or predicted regulation:
Tp53 (Cellular tumor antigen p53) regulates transcription of A0A8I6G928 [PAZAR, DoRothEA confidence D; PMID 21394211]
Transcription factors without a cited paper, each regulates transcription of A0A8I6G928: A0A8I5ZMQ8, Egr1, Ets1, Gata2, Runx1, Tfap2c [PAZAR, DoRothEA confidence D]; Ebf1 [ENCODE-proximal]; Tead2, Zc3h8, Zfp644 [ReMap, DoRothEA confidence D]